Caprolactam degradation - Skermanella mucosa
KEGG pathway smuc00930
Organism: Skermanella mucosa (Prokaryotes > Bacteria > Alphaproteobacteria > Skermanella)
Projected from a reference pathway through KEGG orthologs, so not all of it need apply to this organism.
Class: Metabolism > Xenobiotics biodegradation and metabolism

## Reactions
* epsilon-Caprolactone => 6-Hydroxyhexanoic acid. epsilon-Caprolactone + H2O <=> 6-Hydroxyhexanoic acid (R03751, EC 3.1.1.17). Catalysed by gluconolactonase: JL100_007100, JL100_013825.
* Adipyl-CoA => 5-Carboxy-2-pentenoyl-CoA. Adipyl-CoA + FAD <=> 5-Carboxy-2-pentenoyl-CoA + FADH2 (R06943, EC 1.3.99.-). Catalysed by acyl-CoA dehydrogenase: JL100_009155.
* 5-Carboxy-2-pentenoyl-CoA => (3S)-3-Hydroxyadipyl-CoA. 5-Carboxy-2-pentenoyl-CoA + H2O <=> (3S)-3-Hydroxyadipyl-CoA (R06942, EC 4.2.1.17). Catalysed by enoyl-CoA hydratase: JL100_029870.
